Organism: Novosphingobium ginsenosidimutans. Proteins placed by automatic annotation (unreviewed entries).

Sub-pathway: L-histidine from 5-phospho-alpha-D-ribose 1-diphosphate
Step 1 of 9: ATP phosphoribosyltransferase (EC 2.4.2.17). Genes: hisG (FRF71_14980, A0A5B8S7W1)
  1-(5-phospho-beta-D-ribosyl)-ATP + diphosphate = 5-phospho-alpha-D-ribose 1-diphosphate + ATP [RHEA:18473]
Step 2 of 9: phosphoribosyl-ATP diphosphatase (EC 3.6.1.31). Genes: hisE (FRF71_05590, A0A5B8S2E9)
  1-(5-phospho-beta-D-ribosyl)-ATP + H2O = 1-(5-phospho-beta-D-ribosyl)-5'-AMP + diphosphate + H(+) [RHEA:22828]
Step 3 of 9: phosphoribosyl-AMP cyclohydrolase (EC 3.5.4.19); phosphoribosyl-ATP diphosphatase (EC 3.6.1.31). Genes: hisI (FRF71_13835, A0A5B8SA11)
  1-(5-phospho-beta-D-ribosyl)-5'-AMP + H2O = 1-(5-phospho-beta-D-ribosyl)-5-[(5-phospho-beta-D-ribosylamino)methylideneamino]imidazole-4-carboxamide [RHEA:20049]
  1-(5-phospho-beta-D-ribosyl)-ATP + H2O = 1-(5-phospho-beta-D-ribosyl)-5'-AMP + diphosphate + H(+) [RHEA:22828]
Step 4 of 9: 1-(5-phosphoribosyl)-5-[(5-phosphoribosylamino)methylideneamino]imidazole-4-carboxamide isomerase (EC 5.3.1.16). Genes: hisA (FRF71_05600, A0A5B8S2H4)
  1-(5-phospho-beta-D-ribosyl)-5-[(5-phospho-beta-D-ribosylamino)methylideneamino]imidazole-4-carboxamide = 5-[(5-phospho-1-deoxy-D-ribulos-1-ylimino)methylamino]-1-(5-phospho-beta-D-ribosyl)imidazole-4-carboxamide [RHEA:15469]
Step 5 of 9: imidazole glycerol-phosphate synthase (EC 4.3.2.10). Genes: hisF (FRF71_05595, A0A5B8S2R1)
  5-[(5-phospho-1-deoxy-D-ribulos-1-ylimino)methylamino]-1-(5-phospho-beta-D-ribosyl)imidazole-4-carboxamide + L-glutamine = D-erythro-1-(imidazol-4-yl)glycerol 3-phosphate + 5-amino-1-(5-phospho-beta-D-ribosyl)imidazole-4-carboxamide + L-glutamate + H(+) [RHEA:24793]
Step 5 of 9: imidazole glycerol-phosphate synthase (EC 4.3.2.10); glutaminase (EC 3.5.1.2). Genes: hisH (FRF71_05605, A0A5B8S3P6)
  5-[(5-phospho-1-deoxy-D-ribulos-1-ylimino)methylamino]-1-(5-phospho-beta-D-ribosyl)imidazole-4-carboxamide + L-glutamine = D-erythro-1-(imidazol-4-yl)glycerol 3-phosphate + 5-amino-1-(5-phospho-beta-D-ribosyl)imidazole-4-carboxamide + L-glutamate + H(+) [RHEA:24793]
  L-glutamine + H2O = L-glutamate + NH4(+) [RHEA:15889]
Step 6 of 9: imidazoleglycerol-phosphate dehydratase (EC 4.2.1.19). Genes: hisB (FRF71_05610, A0A5B8S2W6)
  D-erythro-1-(imidazol-4-yl)glycerol 3-phosphate = 3-(imidazol-4-yl)-2-oxopropyl phosphate + H2O [RHEA:11040]
Step 7 of 9: histidinol-phosphate transaminase (EC 2.6.1.9). Genes: hisC (FRF71_01860, A0A5B8S030)
  L-histidinol phosphate + 2-oxoglutarate = 3-(imidazol-4-yl)-2-oxopropyl phosphate + L-glutamate [RHEA:23744]
Step 9 of 9: histidinol dehydrogenase (EC 1.1.1.23). Genes: hisD (FRF71_14985, A0A5B8SB29)
  L-histidinol + 2 NAD(+) + H2O = L-histidine + 2 NADH + 3 H(+) [RHEA:20641]

Pathway: L-histidine biosynthesis (amino-acid biosynthesis) in Novosphingobium ginsenosidimutans.
